Organism: Eragrostis curvula
Source: MapMan bin assignment (PLAZA 5.0)

Genes assigned to this bin (4):
EJB05_32295, EJB05_41607, EJB05_17450, EJB05_17452

MapMan bin: Redox homeostasis > thiol-based redox regulation > peroxiredoxin activities > type-2 peroxiredoxin (PrxII)
Identifier: 10.4.2.4
Parent bin: Redox homeostasis > thiol-based redox regulation > peroxiredoxin activities
